One subsystem of EMBL GEMs Virgibacillus pantothenticus DSM 26, a genome-scale metabolic model of Virgibacillus pantothenticus DSM 26: 7 reactions and 8 genes.
The model file names no subsystems; reactions are grouped by the subsystem or pathway that their identifiers have in BiGG, VMH, KEGG or MetaCyc, so a group may be only a fragment of its pathway.

reaction | equation | compartment | EC | gene rule | PMID
Alanine racemase | L-Alanine <-> D-Alanine | cytosol | 5.1.1.1 | WP_050351180.1 | -
L-alanine transaminase | 2-Oxoglutarate + L-Alanine <-> L-Glutamate + Pyruvate | cytosol | 2.6.1.2 | KBP50_RS13515 | -
Aspartate transaminase | 2-Oxoglutarate + L-Aspartate <-> L-Glutamate + Oxaloacetate | cytosol | 2.6.1.1 | KBP50_RS16900 or KBP50_RS08775 | -
E L-alanine-alpha-keto acid aminotransferase | L-Alanine + Oxaloacetate <-> L-Aspartate + Pyruvate | cytosol | 2.6.1.12 | KBP50_RS04165 | -
Asparagine synthase (glutamine-hydrolysing) | L-Aspartate + ATP + L-Glutamine + H2O -> AMP + L-Asparagine + L-Glutamate + H+ + Diphosphate | cytosol | 6.3.5.4 | asnB or asnB | -
L-asparaginase | L-Asparagine + H2O -> L-Aspartate + Ammonium | cytosol | 3.5.1.38 | KBP50_RS08535 | -
L-aspartate oxidase | L-Aspartate + H2O + O2 -> Hydrogen peroxide + Ammonium + Oxaloacetate | cytosol | 1.4.3.2 | WP_076361982.1 | -

Subsystem: Alanine and Aspartate Metabolism